Organism: Saccharum spontaneum
Source: MapMan bin assignment (PLAZA 5.0)

Genes assigned to this bin (3):
- Sspon.02G0027400-3C
- Sspon.02G0027400-1A
- Sspon.02G0027400-2B

MapMan bin: Photosynthesis > photophosphorylation > cytochrome b6/f complex > assembly > CCB cytochrome b6 maturation system (system IV) > assembly factor (CCB3)
Identifier: 1.1.2.9.1.3
Parent bin: Photosynthesis > photophosphorylation > cytochrome b6/f complex > assembly > CCB cytochrome b6 maturation system (system IV)
